L-proline biosynthesis in Roseovarius azorensis

Class: Amino-acid biosynthesis. Proteins placed by automatic annotation (unreviewed entries).

Sub-pathway: L-glutamate 5-semialdehyde from L-glutamate
Step 1 of 2: glutamate 5-kinase (EC 2.7.2.11). Genes: proB (SAMN05443999_11211, A0A1H7V9U8)
  L-glutamate + ATP = L-glutamyl 5-phosphate + ADP [RHEA:14877]
Step 2 of 2: glutamate-5-semialdehyde dehydrogenase (EC 1.2.1.41). Genes: proA (SAMN05443999_11212, A0A1H7V961)
  L-glutamate 5-semialdehyde + phosphate + NADP(+) = L-glutamyl 5-phosphate + NADPH + H(+) [RHEA:19541]

Sub-pathway: L-proline from L-glutamate 5-semialdehyde
Step 1 of 1: pyrroline-5-carboxylate reductase (EC 1.5.1.2). Genes: proC (SAMN05443999_106246, A0A1H7RQA3)
  L-proline + NAD(+) = (S)-1-pyrroline-5-carboxylate + NADH + 2 H(+) [RHEA:14105]
  L-proline + NADP(+) = (S)-1-pyrroline-5-carboxylate + NADPH + 2 H(+) [RHEA:14109]
